Organism: Granulicella arctica. Proteins placed by automatic annotation (unreviewed entries).

Sub-pathway: protoheme from protoporphyrin-IX
Step 1 of 1: protoporphyrin ferrochelatase (EC 4.98.1.1); coproporphyrin ferrochelatase (EC 4.99.1.9). Genes: hemH (HDF17_000417, A0A7Y9TFY3)
  heme b + 2 H(+) = protoporphyrin IX + Fe(2+) [RHEA:22584]
  Fe-coproporphyrin III + 2 H(+) = coproporphyrin III + Fe(2+) [RHEA:49572]

Not placed at a step:
Member: coproporphyrinogen III oxidase (coproporphyrin-forming) (EC 1.3.3.15). Genes: HDF17_000418 (A0A7Y9TEW9)
  coproporphyrinogen III + 3 O2 = coproporphyrin III + 3 H2O2 [RHEA:43436]

Pathway: protoheme biosynthesis (porphyrin-containing compound metabolism) in Granulicella arctica.
